Pathway: Arginine biosynthesis - Lelliottia amnigena
KEGG pathway laz00220
Organism: Lelliottia amnigena (Prokaryotes > Bacteria > Enterobacteria > Lelliottia)
Projected from a reference pathway through KEGG orthologs, so not all of it need apply to this organism.
Class: Metabolism > Amino acid metabolism

[Ornithine biosynthesis, glutamate => ornithine (module M00028, complete in this genome)]
1. L-Glutamate => N-Acetyl-L-glutamate. Acetyl-CoA + L-Glutamate <=> CoA + N-Acetyl-L-glutamate (R00259, EC 2.3.1.1). Catalysed by amino-acid N-acetyltransferase: A8A57_16920.
2. N-Acetyl-L-glutamate => N-Acetyl-L-glutamate 5-phosphate. ATP + N-Acetyl-L-glutamate <=> ADP + N-Acetyl-L-glutamate 5-phosphate (R02649, EC 2.7.2.8). Catalysed by acetylglutamate kinase: A8A57_20995.
3. N-Acetyl-L-glutamate 5-phosphate => N-Acetyl-L-glutamate 5-semialdehyde. N-Acetyl-L-glutamate 5-semialdehyde + Orthophosphate + NADP+ <=> N-Acetyl-L-glutamate 5-phosphate + NADPH + H+ (R03443, EC 1.2.1.38). Catalysed by N-acetyl-gamma-glutamyl-phosphate reductase: A8A57_21000.
4. N-Acetyl-L-glutamate 5-semialdehyde => N-Acetylornithine. N-Acetylornithine + 2-Oxoglutarate <=> N-Acetyl-L-glutamate 5-semialdehyde + L-Glutamate (R02283, EC 2.6.1.11). Catalysed by acetylornithine/N-succinyldiaminopimelate aminotransferase: A8A57_19705.
5. N-Acetylornithine => L-Ornithine. N-Acetylornithine + H2O <=> Acetate + L-Ornithine (R00669, EC 3.5.1.16). Catalysed by acetylornithine deacetylase: A8A57_21005.

[Arginine biosynthesis, ornithine => arginine (module M00844, complete in this genome)]
1. Carbamoyl phosphate + L-Ornithine => L-Citrulline. Carbamoyl phosphate + L-Ornithine <=> Orthophosphate + L-Citrulline (R01398, EC 2.1.3.3). Catalysed by ornithine carbamoyltransferase: A8A57_02545, A8A57_02570.
2. L-Citrulline + L-Aspartate => N-(L-Arginino)succinate. ATP + L-Citrulline + L-Aspartate <=> AMP + Diphosphate + N-(L-Arginino)succinate (R01954, EC 6.3.4.5). Catalysed by argininosuccinate synthase: A8A57_18680.
3. N-(L-Arginino)succinate => L-Arginine + Fumarate. N-(L-Arginino)succinate <=> Fumarate + L-Arginine (R01086, EC 4.3.2.1). Catalysed by argininosuccinate lyase: A8A57_20990.

[Ornithine-ammonia cycle (module M00978, partly present)]
1. Ammonia => L-Glutamine. ATP + L-Glutamate + Ammonia <=> ADP + Orthophosphate + L-Glutamine (R00253, EC 6.3.1.2). Catalysed by glutamine synthetase: A8A57_21435.
2. L-Glutamine => Carbamoyl phosphate. 2 ATP + L-Glutamine + HCO3- + H2O <=> 2 ADP + Orthophosphate + L-Glutamate + Carbamoyl phosphate (R00575, EC 6.3.5.5). Catalysed by carbamoyl-phosphate synthase large subunit: carB (A8A57_03435); carbamoyl-phosphate synthase small subunit: A8A57_03430.
3. Carbamoyl phosphate => L-Citrulline. Reaction R01398 (A8A57_02545, A8A57_02570), as in step 1 of module M00844.
4. L-Citrulline => N-(L-Arginino)succinate. Reaction R01954 (A8A57_18680), as in step 2 of module M00844.
5. N-(L-Arginino)succinate => L-Arginine. Reaction R01086 (A8A57_20990), as in step 3 of module M00844.
6. L-Arginine => CO2 + Ammonia. Reaction R13308. No gene is listed for this step.

[Further reactions]
* N-Acetyl-L-citrulline => L-Citrulline. N-Acetyl-L-citrulline + H2O <=> Acetate + L-Citrulline (R09107, EC 3.5.1.16). Catalysed by acetylornithine deacetylase: A8A57_21005.
* Ammonia <=> Carbamoyl phosphate. ATP + Ammonia + HCO3- <=> ADP + Carbamoyl phosphate + H2O (R00150, EC 2.7.2.2). Catalysed by carbamate kinase: A8A57_02550, A8A57_16220.
* L-Glutamate <=> Ammonia. L-Glutamate + NADP+ + H2O <=> 2-Oxoglutarate + Ammonia + NADPH + H+ (R00248, EC 1.4.1.4). Catalysed by glutamate dehydrogenase (NADP+): A8A57_08830.
* L-Arginine <=> L-Citrulline. L-Arginine + H2O <=> L-Citrulline + Ammonia (R00552, EC 3.5.3.6). Catalysed by arginine deiminase: A8A57_02555.
* L-Glutamine => Ammonia. L-Glutamine + H2O <=> L-Glutamate + Ammonia (R00256, EC 3.5.1.2, 6.3.5.5). Catalysed by glutaminase: A8A57_10670; carbamoyl-phosphate synthase large subunit: carB; carbamoyl-phosphate synthase small subunit: A8A57_03430.
* Urea => Ammonia + HCO3-. Urea + 2 H2O <=> HCO3- + 2 Ammonia (R13420, EC 3.5.1.5). Catalysed by urease subunit alpha: A8A57_18175; urease subunit beta: A8A57_18170; urease subunit gamma: A8A57_18165.
* 2-Oxoglutarate => L-Glutamate. L-Alanine + 2-Oxoglutarate <=> Pyruvate + L-Glutamate (R00258, EC 2.6.1.2). Catalysed by alanine-synthesizing transaminase: A8A57_14740.
* 2-Oxoglutarate => L-Glutamate. L-Aspartate + 2-Oxoglutarate <=> Oxaloacetate + L-Glutamate (R00355, EC 2.6.1.1). Catalysed by aspartate aminotransferase: A8A57_07775.

[Modules complete in this genome]
* Ornithine biosynthesis, glutamate => ornithine (M00028)
* Arginine biosynthesis, ornithine => arginine (M00844)
